Organism: Methylobacterium variabile. Proteins placed by automatic annotation (unreviewed entries).

Sub-pathway: D-ribose 5-phosphate from beta-D-ribopyranose
Step 2 of 2: ribokinase (EC 2.7.1.15). Genes: rbsK (VQ02_09580, A0A0J6T1B8), rbsK (VQ02_17405, A0A0J6V8Q6)
  D-ribose + ATP = D-ribose 5-phosphate + ADP + H(+) [RHEA:13697]

Pathway: D-ribose degradation (carbohydrate metabolism) in Methylobacterium variabile.
